Wood-Ljungdahl Pathway in Blautia luti ERR1022471
Subsystem of AGORA2 Blautia luti ERR1022471, a genome-scale metabolic model of Blautia luti ERR1022471, version 2.01. It holds 6 reactions.

- CO2 + CoA + Reduced ferredoxin + Methylcorrinoid iron sulfur protein → Acetyl-CoA + Corrinoid Iron sulfur protein + Oxidized ferredoxin + H2O + H+ in the cytosol. CODH/Acetyl-CoA synthase (Wood-Ljundahl) (EC 2.3.1.169), no gene assigned.
- 5-Methyltetrahydrofolate + Corrinoid Iron sulfur protein ⇌ Methylcorrinoid iron sulfur protein + 5,6,7,8-Tetrahydrofolate in the cytosol. Methyltetrahydrofolate:corrinoid/iron-sulfur protein methyltransferase (MeTr) (EC 2.1.1.258), no gene assigned.
- CO2 + Reduced ferredoxin ⇌ Oxidized ferredoxin + Formate + H+ in the cytosol. Formate Dehydrogenase(Ferredoxin dependent), no gene assigned.
- Reduced ferredoxin + H+ + NADPH ⇌ Oxidized ferredoxin + 2 Hydrogen + NADP+ in the cytosol. Ferredoxin NADPH linked hydrogenase, no gene assigned.
- Reduced ferredoxin + H+ + NADH ⇌ Oxidized ferredoxin + 2 Hydrogen + NAD+ in the cytosol. Ferredoxin NADH linked hydrogenase, no gene assigned.
- Oxidized ferredoxin + 3 H+ + 5,10-Methylenetetrahydrofolate + 2 NADH ⇌ 5-Methyltetrahydrofolate + Reduced ferredoxin + 2 NAD+ in the cytosol. 5,10-methylenetetrahydrofolate reductase (Ferredoxin) Electron bifurcating (EC 1.5.7.1), no gene assigned.